Terpenoid backbone biosynthesis in Lelliottia amnigena
Subsystem of Lelliottia_amnigena_S13_bc13__testmultiplegenomes_RAST_fbamodel_SEED_model (TheMEMOLab/SalmonMicrobialGenomeAtlas_SMGA), a genome-scale metabolic model of Lelliottia amnigena. It holds 11 reactions and 11 genes.
The model file names no subsystems; reactions are grouped by the subsystem or pathway that their identifiers have in BiGG, VMH, KEGG or MetaCyc, so a group may be only a fragment of its pathway.

reaction | equation | compartment | EC | gene rule | PMID
1-Deoxy-D-xylulose-5-phosphate isomeroreductase | NADP + 2-C-methyl-D-erythritol4-phosphate <=> NADPH + H+ + 1-deoxy-D-xylulose5-phosphate | cytosol_0 | 1.1.1.267 | Lelliottia_amnigena_S13_bc13__testmultiplegenomes.RAST.CDS.3035 or Lelliottia_amnigena_S13_bc13__testmultiplegenomes.RAST.CDS.3034 | -
1-hydroxy-2-methyl-2-(E)-butenyl 4-diphosphate reductase (dmpp) | NADH + H+ + 1-Hydroxy-2-methyl-2-butenyl 4-diphosphate => H2O + NAD + DMAPP | cytosol_0 | 1.17.1.2 | Lelliottia_amnigena_S13_bc13__testmultiplegenomes.RAST.CDS.3177 | -
Isopentenyl-diphosphate delta3-delta2-isomerase | Isopentenyldiphosphate <=> DMAPP | cytosol_0 | 5.3.3.2 | Lelliottia_amnigena_S13_bc13__testmultiplegenomes.RAST.CDS.4872 | -
Dimethylallyl-diphosphate:isopentenyl-diphosphate | Isopentenyldiphosphate + DMAPP => PPi + H+ + Geranyldiphosphate | cytosol_0 | 2.5.1.1 | Lelliottia_amnigena_S13_bc13__testmultiplegenomes.RAST.CDS.2885 or Lelliottia_amnigena_S13_bc13__testmultiplegenomes.RAST.CDS.2886 | -
Geranyl-diphosphate:isopentenyl-diphosphate geranyltrans-transferase | Isopentenyldiphosphate + Geranyldiphosphate => PPi + H+ + Farnesyldiphosphate | cytosol_0 | 2.5.1.10 | Lelliottia_amnigena_S13_bc13__testmultiplegenomes.RAST.CDS.2885 or Lelliottia_amnigena_S13_bc13__testmultiplegenomes.RAST.CDS.2886 | -
2E 6E farnesyl diphosphate isopentenyl diphosphate farnesyltranstransferase adding 5 isopentenyl units | 5 Isopentenyldiphosphate + Farnesyldiphosphate => 5 PPi + 5 H+ + Farnesylfarnesylgeraniol | cytosol_0 | 2.5.1.90 | Lelliottia_amnigena_S13_bc13__testmultiplegenomes.RAST.CDS.4516 | -
CTP: 2-C-Methyl-D-erythritol 4-phosphate cytidylyltransferase | CTP + 2-C-methyl-D-erythritol4-phosphate => PPi + 4--cytidine5-diphospho-2-C-methyl-D-erythritol | cytosol_0 | 2.7.7.60 | Lelliottia_amnigena_S13_bc13__testmultiplegenomes.RAST.CDS.4985 | -
ATP 4 Cytidine 5 diphospho 2 C methyl D erythritol 2 phosphotransferase | ATP + 4--cytidine5-diphospho-2-C-methyl-D-erythritol => ADP + H+ + 2-phospho-4--cytidine5-diphospho-2-C-methyl-D-erythritol | cytosol_0 | 2.7.1.148 | Lelliottia_amnigena_S13_bc13__testmultiplegenomes.RAST.CDS.907 or Lelliottia_amnigena_S13_bc13__testmultiplegenomes.RAST.CDS.906 | -
2 Phospho 4 cytidine 5 diphospho 2 C methyl D erythritol CMP lyase cyclizing | 2-phospho-4--cytidine5-diphospho-2-C-methyl-D-erythritol <=> CMP + 2-C-methyl-D-erythritol2-4-cyclodiphosphate | cytosol_0 | 4.6.1.12 | Lelliottia_amnigena_S13_bc13__testmultiplegenomes.RAST.CDS.4986 | -
isopentenyl-diphosphate:NAD(P)+ oxidoreductase | NADPH + H+ + 1-Hydroxy-2-methyl-2-butenyl 4-diphosphate => H2O + NADP + Isopentenyldiphosphate | cytosol_0 | 1.17.1.2 | Lelliottia_amnigena_S13_bc13__testmultiplegenomes.RAST.CDS.3177 | -
2E 6E farnesyl diphosphate isopentenyl diphosphate cistransferase adding 8 isopentenyl units | trans,trans,cis-Geranylgeranyl diphosphate + 7 Isopentenyldiphosphate => 7 PPi + Bactoprenyl diphosphate + 7 H+ | cytosol_0 | 2.5.1.31 | unknown gene | -